Organism: Maritimibacter alkaliphilus HTCC2654. Proteins placed by automatic annotation (unreviewed entries).

Sub-pathway: D-ribose 5-phosphate from beta-D-ribopyranose
Step 2 of 2: ribokinase (EC 2.7.1.15). Genes: rbsK (RB2654_13584, A3VD77)
  D-ribose + ATP = D-ribose 5-phosphate + ADP + H(+) [RHEA:13697]

Pathway: D-ribose degradation (carbohydrate metabolism) in Maritimibacter alkaliphilus HTCC2654.
